Murein Recycling in Curvibacter lanceolatus ATCC 14669
Subsystem of EMBL GEMs Curvibacter lanceolatus ATCC 14669, a genome-scale metabolic model of Curvibacter lanceolatus ATCC 14669. It holds 29 reactions and 22 genes.
The model file names no subsystems; reactions are grouped by the subsystem or pathway that their identifiers have in BiGG, VMH, KEGG or MetaCyc, so a group may be only a fragment of its pathway.

- H2O + Two disacharide linked murein units, pentapeptide crosslinked tetrapeptide (A2pm->D-ala) (middle of chain) => Two linked disacharide pentapeptide and tetrapeptide murein units (uncrosslinked, middle of chain) in the periplasm. Murein D,D-endopeptidase (murein5px4p) (periplasm), encoded by WP_019576931.1 or WP_031255217.1.
- H2O + Three disacharide linked murein units (tetrapeptide crosslinked tetrapeptide (A2pm->D-ala) & tetrapeptide corsslinked tetrapeptide (A2pm->D-ala)) (middle of chain) => Three disacharide linked murein units (tetrapeptide crosslinked tetrapeptide (A2pm->D-ala), one uncrosslinked tetrapaptide) (middle of chain) in the periplasm. Murein D,D-endopeptidase (murein4px4px4p) (periplasm), encoded by WP_019576931.1 or WP_031255217.1.
- Three disacharide linked murein units (tetrapeptide crosslinked tetrapeptide (A2pm->D-ala), one uncrosslinked tetrapaptide) (middle of chain) => N-Acetyl-D-glucosamine(anhydrous)N-Acetylmuramyl-tetrapeptide + Two disacharide linked murein units, tetrapeptide corsslinked tetrapeptide (A2pm->D-ala) (middle of chain) in the periplasm. Murein lytic transglycosylase (murein4px4p4p) (periplasm), encoded by WP_019573285.1 or WP_019574308.1 or WP_019574326.1 or WP_019576094.1 or WP_019576705.1 or WP_031255570.1 or WP_084679637.1.
- N-Acetyl-D-glucosamine(anhydrous)N-Acetylmuramyl-tetrapeptide [periplasm] + H+ [periplasm] => N-Acetyl-D-glucosamine(anhydrous)N-Acetylmuramyl-tetrapeptide [cytosol] + H+ [cytosol]. GlcNAc-anhMurNAc tetrapeptide transport in via proton symport (periplasm), encoded by WP_019577874.1.
- N-Acetyl-D-glucosamine(anhydrous)N-Acetylmuramyl-tetrapeptide + H2O => L-alanine-D-glutamate-meso-2,6-diaminoheptanedioate-D-alanine + N-Acetyl-D-glucosamine(anhydrous)N-Acetylmuramic acid in the cytosol. N-Acetyl-D-glucosamine(anhydrous)N-Acetylmuramyl-tetrapeptide amidase, encoded by WP_019577101.1.
- L-alanine-D-glutamate-meso-2,6-diaminoheptanedioate-D-alanine + H2O => L-alanine-D-glutamate-meso-2,6-diaminoheptanedioate + D-Alanine in the cytosol. Tetrapeptide L,D-carboxypeptidase, encoded by WP_084679547.1.
- L-alanine-D-glutamate-meso-2,6-diaminoheptanedioate + ATP + UDP-N-acetylmuramate => ADP + H+ + Phosphate + UDP-N-acetylmuramoyl-L-alanyl-D-gamma-glutamyl-meso-2,6-diaminopimelate in the cytosol. UDP-N-acetylmuramate:L-alanyl-gamma-D-glutamyl-meso-diaminopimelate ligase, encoded by WP_019577112.1.
- L-alanine-D-glutamate-meso-2,6-diaminoheptanedioate-D-alanine + ATP + UDP-N-acetylmuramate => ADP + H+ + Phosphate + UDP-N-acetylmuramoyl-L-alanyl-D-gamma-glutamyl-meso-2,6-diaminopimelate-D-alanine in the cytosol. UDP-N-acetylmuramate:L-alanyl-gamma-D-glutamyl-meso-diaminopimelate-D-alanine ligase, encoded by WP_019577112.1.
- H2O + UDP-N-acetylmuramoyl-L-alanyl-D-gamma-glutamyl-meso-2,6-diaminopimelate-D-alanine => D-Alanine + UDP-N-acetylmuramoyl-L-alanyl-D-gamma-glutamyl-meso-2,6-diaminopimelate in the cytosol. UDP-N-acetylmuramoyl-L-alanyl-D-gamma-glutamyl-meso-2,6-diaminopimelate-D-alanine L,D-carboxypeptidase, encoded by WP_084679547.1.
- N-Acetyl-D-glucosamine(anhydrous)N-Acetylmuramic acid + H2O => N-Acetyl-D-glucosamine + 1,6-anhydrous-N-Acetylmuramate in the cytosol. N-Acetyl-D-glucosamine(anhydrous)N-Acetylmuramyl beta -1,4-N-acetylglucosaminidase, encoded by WP_019575260.1.
- N-Acetyl-D-glucosamine + ATP => N-Acetyl-D-glucosamine 6-phosphate + ADP + H+ in the cytosol. N-acetylglucosamine kinase (EC 2.7.1.59), no gene assigned.
- 1,6-anhydrous-N-Acetylmuramate + ATP + H2O => N-acetylmuramate 6-phosphate + ADP + H+ in the cytosol. 1,6-anhydrous-N-Acetylmuramate kinase, encoded by WP_019575872.1.
- N-Acetyl-D-glucosamine(anhydrous)N-Acetylmuramyl-tetrapeptide + H2O => D-Alanine + N-Acetyl-D-glucosamine(anhydrous)N-Acetylmuramyl-tripeptide in the cytosol. N-Acetyl-D-glucosamine(anhydrous)N-Acetylmuramyl-tetrapeptide L,D-carboxypeptidase, encoded by WP_084679547.1.
- N-Acetyl-D-glucosamine(anhydrous)N-Acetylmuramyl-tripeptide + H2O => L-alanine-D-glutamate-meso-2,6-diaminoheptanedioate + N-Acetyl-D-glucosamine(anhydrous)N-Acetylmuramic acid in the cytosol. N-Acetyl-D-glucosamine(anhydrous)N-Acetylmuramyl-tripeptide amidase, encoded by WP_019577101.1.
- N-Acetyl-D-glucosamine(anhydrous)N-Acetylmuramyl-tripeptide + H2O => N-Acetyl-D-glucosamine + 1,6-anhydrous-N-Acetylmuramyl-tripeptide in the cytosol. N-Acetyl-D-glucosamine(anhydrous)N-Acetylmuramyl-tripeptide beta -1,4-N-acetylglucosaminidase, encoded by WP_019575260.1.
- 1,6-anhydrous-N-Acetylmuramyl-tripeptide + H2O => L-alanine-D-glutamate-meso-2,6-diaminoheptanedioate + 1,6-anhydrous-N-Acetylmuramate in the cytosol. Anhydrous-N-Acetylmuramyl-tripeptide amidase, encoded by WP_019577101.1.
- N-Acetyl-D-glucosamine(anhydrous)N-Acetylmuramyl-tetrapeptide + H2O => N-Acetyl-D-glucosamine + 1,6-anhydrous-N-Acetylmuramyl-tetrapeptide in the cytosol. N-Acetyl-D-glucosamine(anhydrous)N-Acetylmuramyl-tetrapeptide beta -1,4-N-acetylglucosaminidase, encoded by WP_019575260.1.
- 1,6-anhydrous-N-Acetylmuramyl-tetrapeptide + H2O => L-alanine-D-glutamate-meso-2,6-diaminoheptanedioate-D-alanine + 1,6-anhydrous-N-Acetylmuramate in the cytosol. Anhydrous-N-Acetylmuramyl-tetrapeptide amidase, encoded by WP_019577101.1.
- 1,6-anhydrous-N-Acetylmuramyl-tetrapeptide + H2O => D-Alanine + 1,6-anhydrous-N-Acetylmuramyl-tripeptide in the cytosol. Anhydrous-N-Acetylmuramyl-tetrapeptide L,D-carboxypeptidase, encoded by WP_084679547.1.
- H2O + Two disacharide linked murein units, tetrapeptide corsslinked tetrapeptide (A2pm->D-ala) (middle of chain) => Two linked disacharide tetrapeptide murein units (uncrosslinked, middle of chain) in the periplasm. Murein D,D-endopeptidase (murein4px4p) (periplasm), encoded by WP_019576931.1 or WP_031255217.1.
- Two linked disacharide tetrapeptide murein units (uncrosslinked, middle of chain) => 2 N-Acetyl-D-glucosamine(anhydrous)N-Acetylmuramyl-tetrapeptide in the periplasm. Murein lytic transglycosylase (murein4p4p) (periplasm), encoded by WP_019573285.1 or WP_019574308.1 or WP_019574326.1 or WP_019576094.1 or WP_019576705.1 or WP_031255570.1 or WP_084679637.1.
- H2O + Two disacharide linked murein units, tripeptide crosslinked tripeptide (A2pm->A2pm) (middle of chain) => Two linked disacharide tripeptide murein units (uncrosslinked, middle of chain) in the periplasm. Murein L,D-endopeptidase (murein3px3p) (periplasm), encoded by WP_019573895.1 or WP_019574021.1 or WP_019575871.1 or WP_019576112.1 or WP_031255046.1 or WP_043425808.1.
- Two linked disacharide tripeptide murein units (uncrosslinked, middle of chain) => 2 N-Acetyl-D-glucosamine(anhydrous)N-Acetylmuramyl-tripeptide in the periplasm. Murein lytic transglycosylase (murein3p3p) (periplasm), encoded by WP_019573285.1 or WP_019574308.1 or WP_019574326.1 or WP_019576094.1 or WP_019576705.1 or WP_031255570.1 or WP_084679637.1.
- N-Acetyl-D-glucosamine(anhydrous)N-Acetylmuramyl-tripeptide + H2O => L-alanine-D-glutamate-meso-2,6-diaminoheptanedioate + N-Acetyl-D-glucosamine(anhydrous)N-Acetylmuramic acid in the periplasm. N-Acetyl-D-glucosamine(anhydrous)N-Acetylmuramyl-tripeptide amidase (periplasm), encoded by WP_019574273.1.
- ATP [cytosol] + H2O [cytosol] + L-alanine-D-glutamate-meso-2,6-diaminoheptanedioate [periplasm] => L-alanine-D-glutamate-meso-2,6-diaminoheptanedioate [cytosol] + ADP [cytosol] + H+ [cytosol] + Phosphate [cytosol]. Tripeptide (LalaDgluMdap) transport via ABC system (periplasm), no gene assigned.
- N-Acetyl-D-glucosamine(anhydrous)N-Acetylmuramic acid [periplasm] + H+ [periplasm] => N-Acetyl-D-glucosamine(anhydrous)N-Acetylmuramic acid [cytosol] + H+ [cytosol]. GlcNAc-anhMurNAc transport in via proton symport (periplasm), encoded by WP_019577874.1.
- N-Acetyl-D-glucosamine(anhydrous)N-Acetylmuramyl-tripeptide [periplasm] + H+ [periplasm] => N-Acetyl-D-glucosamine(anhydrous)N-Acetylmuramyl-tripeptide [cytosol] + H+ [cytosol]. GlcNAc-anhMurNAc tripeptide transport in via proton symport (periplasm), encoded by WP_019577874.1.
- H2O + Two disacharide linked murein units, pentapeptide corsslinked tripeptide (A2pm->A2pm) (middle of chain) => Two linked disacharide pentapeptide and tripeptide murein units (uncrosslinked, middle of chain) in the periplasm. Murein L,D-endopeptidase (murein5px3p) (periplasm), encoded by WP_019573895.1 or WP_019574021.1 or WP_019575871.1 or WP_019576112.1 or WP_031255046.1 or WP_043425808.1.
- Two linked disacharide tetrapeptide and tripeptide murein units (uncrosslinked, middle of chain) => N-Acetyl-D-glucosamine(anhydrous)N-Acetylmuramyl-tripeptide + N-Acetyl-D-glucosamine(anhydrous)N-Acetylmuramyl-tetrapeptide in the periplasm. Murein lytic transglycosylase (murein4p3p) (periplasm), encoded by WP_019573285.1 or WP_019574308.1 or WP_019574326.1 or WP_019576094.1 or WP_019576705.1 or WP_031255570.1 or WP_084679637.1.